EMBL GEMs Tenacibaculum soleae UCD KL19: Transport
Organism: Tenacibaculum soleae UCD KL19
35 reactions and 22 genes.
The model file names no subsystems; reactions are grouped by the subsystem or pathway that their identifiers have in BiGG, VMH, KEGG or MetaCyc, so a group may be only a fragment of its pathway.

1. 4 aminobenzoate extracellular to cytosol
   4-Aminobenzoate [extracellular space] <=> 4-Aminobenzoate [cytosol]

2. Adenosine transport in via proton symport
   Adenosine [extracellular space] + H+ [extracellular space] => Adenosine [cytosol] + H+ [cytosol]
   Genes: WP_068701421.1

3. L aspartate reversible transport via proton symport
   L-Aspartate [extracellular space] + H+ [extracellular space] <=> L-Aspartate [cytosol] + H+ [cytosol]
   Genes: WP_068705648.1

4. Cadmium transport out via ABC system, EC 3.6.3.46
   ATP [cytosol] + Cadmium [cytosol] + H2O [cytosol] => ADP [cytosol] + H+ [cytosol] + Phosphate [cytosol] + Cadmium [extracellular space]
   Genes: WP_068704631.1

5. Citrate transport in via Ni complex
   Citrate [extracellular space] + H+ [extracellular space] + Nickel [extracellular space] => Citrate [cytosol] + H+ [cytosol] + Nickel [cytosol]

6. Citrate transport in via Zn complex
   Citrate [extracellular space] + H+ [extracellular space] + Zinc [extracellular space] => Citrate [cytosol] + H+ [cytosol] + Zinc [cytosol]

7. Cobalt (Co+2) transport via diffusion (extracellular to cytoplasm)
   Co2+ [cytosol] <=> Co2+ [extracellular space]
   Genes: WP_068702129.1

8. Copper export via ATPase, EC 3.6.3.4
   ATP [cytosol] + Cu2+ [cytosol] + H2O [cytosol] => ADP [cytosol] + H+ [cytosol] + Phosphate [cytosol] + Cu2+ [extracellular space]
   Genes: WP_068704493.1 or WP_068704616.1

9. Cys Gly transport in via symport
   Cys-Gly [extracellular space] + H+ [extracellular space] => Cys-Gly [cytosol] + H+ [cytosol]

10. Cytidine transport in via proton symport
   Cytidine [extracellular space] + H+ [extracellular space] => Cytidine [cytosol] + H+ [cytosol]
   Genes: WP_068701421.1

11. D-alanine transport via proton symport
   D-Alanine [extracellular space] + H+ [extracellular space] <=> D-Alanine [cytosol] + H+ [cytosol]
   Genes: WP_068702323.1

12. D-serine transport via proton symport
   H+ [extracellular space] + D-Serine [extracellular space] <=> H+ [cytosol] + D-Serine [cytosol]
   Genes: WP_068702323.1

13. Iron (II) transport via ABC system
   ATP [cytosol] + H2O [cytosol] + Fe2+ [extracellular space] => ADP [cytosol] + Fe2+ [cytosol] + H+ [cytosol] + Phosphate [cytosol]
   Genes: WP_068701807.1 or WP_068702886.1

14. Iron  III  dicitrate transport via ABC system
   ATP [cytosol] + H2O [cytosol] + 2 Citrate [extracellular space] + Fe3+ [extracellular space] => ADP [cytosol] + 2 Citrate [cytosol] + Fe3+ [cytosol] + H+ [cytosol] + Phosphate [cytosol]
   Genes: WP_068705080.1

15. Galactitol transport via PEP:Pyr PTS
   Phosphoenolpyruvate [cytosol] + Galactitol [extracellular space] => Galactitol 1-phosphate [cytosol] + Pyruvate [cytosol]

16. L glutamate transport via proton symport  reversible
   L-Glutamate [extracellular space] + H+ [extracellular space] <=> L-Glutamate [cytosol] + H+ [cytosol]
   Genes: WP_068705648.1

17. Na+/glutamate symport
   L-Glutamate [extracellular space] + Sodium [extracellular space] => L-Glutamate [cytosol] + Sodium [cytosol]
   Genes: WP_068705648.1

18. Glycine betaine transport via proton symport, reversible
   Glycine betaine [extracellular space] + H+ [extracellular space] <=> Glycine betaine [cytosol] + H+ [cytosol]

19. Hexadecanoate transport via proton symport
   H+ [periplasm] + Hexadecanoate (n-C16:0) [periplasm] => H+ [cytosol] + Hexadecanoate (n-C16:0) [cytosol]
   Genes: WP_068704050.1

20. Ydroxyphenylacetate transport in via proton symporter
   H+ [extracellular space] + 4-Hydroxyphenylacetate [extracellular space] <=> H+ [cytosol] + 4-Hydroxyphenylacetate [cytosol]

21. L isoleucine reversible transport via proton symport
   H+ [extracellular space] + L-Isoleucine [extracellular space] <=> H+ [cytosol] + L-Isoleucine [cytosol]
   Genes: WP_068701803.1

22. Inositol transport in via proton symport
   H+ [extracellular space] + Myo-Inositol [extracellular space] <=> H+ [cytosol] + Myo-Inositol [cytosol]

23. Potassium transport via uniport (facilitated diffusion)
   Potassium [extracellular space] => Potassium [cytosol]
   Genes: WP_068706358.1

24. L leucine reversible transport via proton symport
   H+ [extracellular space] + L-Leucine [extracellular space] <=> H+ [cytosol] + L-Leucine [cytosol]
   Genes: WP_068701803.1

25. L lysine transport out via proton antiport reversible
   L-Lysine [cytosol] + H+ [extracellular space] => H+ [cytosol] + L-Lysine [extracellular space]
   Genes: WP_068705893.1

26. Malate HNa lactate antiporter
   L-Lactate [cytosol] + Sodium [cytosol] + 2 H+ [extracellular space] + L-Malate [extracellular space] => 2 H+ [cytosol] + L-Malate [cytosol] + L-Lactate [extracellular space] + Sodium [extracellular space]
   Genes: WP_068703849.1

27. Magnesium transport in/out via permease (no H+)
   Magnesium [extracellular space] => Magnesium [cytosol]
   Genes: WP_068702129.1 or WP_068702235.1

28. Manganese transport via ABC system, EC 3.6.3.35
   ATP [cytosol] + H2O [cytosol] + Mn2+ [extracellular space] => ADP [cytosol] + H+ [cytosol] + Mn2+ [cytosol] + Phosphate [cytosol]
   Genes: WP_068702510.1 and WP_068702512.1 and WP_068702518.1 and WP_084443044.1

29. O-antigen unit (O5) translocase
   H+ [periplasm] + Undecaprenyl diphosphate galactose-rhamnose-mannose-abequose-acetyl [cytosol] => H+ [cytosol] + Undecaprenyl diphosphate galactose-rhamnose-mannose-abequose-acetyl [periplasm]

30. O-antigen unit (O5) translocase
   Undecaprenyl diphosphate galactose-rhamnose-mannose-abequose-acetyl [periplasm] => Undecaprenyl diphosphate galactose-rhamnose-mannose-abequose-acetyl [extracellular space]

31. Sulfate transport in via proton symport
   H+ [extracellular space] + Sulfate [extracellular space] => H+ [cytosol] + Sulfate [cytosol]
   Genes: WP_068701474.1 or WP_068706153.1

32. Sulfur diffusion
   Sulfur [extracellular space] <=> Sulfur [cytosol]
   Genes: none (spontaneous)

33. Thymidine transport in via proton symport
   H+ [extracellular space] + Thymidine [extracellular space] => H+ [cytosol] + Thymidine [cytosol]
   Genes: WP_068701421.1

34. Urate permease
   H+ [extracellular space] + Urate [extracellular space] <=> H+ [cytosol] + Urate [cytosol]

35. L valine reversible transport via proton symport
   H+ [extracellular space] + L-Valine [extracellular space] <=> H+ [cytosol] + L-Valine [cytosol]
   Genes: WP_068701803.1